Aromatic amino acid biosynthesis in Sinomonas atrocyanea KCTC 3377

Genome GCF_001577305.1 (Actinomycetota); 18 of 23 orthologous groups present.

- AroG1, 3-deoxy-D-arabino-heptulosonate 7-phosphate (DAHP) synthase (COG0722; EC 2.5.1.54): SA2016_RS16160 (WP_066500034.1, 381 aa)
- AroG2, 3-deoxy-D-arabino-heptulosonate 7-phosphate (DAHP) synthase (COG3200; EC 2.5.1.54): SA2016_RS08870 (WP_066497406.1, 465 aa)
- AroB, 3-dehydroquinate synthetase (COG0337; EC 4.2.3.4): SA2016_RS10685 (WP_066497925.1, 367 aa)
- AroQ, 3-dehydroquinate dehydratase (COG0757; EC 4.2.1.10): SA2016_RS16415 (WP_066500141.1, 155 aa)
- AroE, Shikimate 5-dehydrogenase (COG0169; EC 1.1.1.25): SA2016_RS10700 (WP_229710866.1, 291 aa), SA2016_RS13940 (WP_257125768.1, 272 aa), SA2016_RS19370 (WP_066501410.1, 317 aa), SA2016_RS19505 (WP_066501464.1, 301 aa)
- AroK, Shikimate kinase (COG0703; EC 2.7.1.71): SA2016_RS22225 (WP_084249450.1, 95 aa)
- AroA, 5-enolpyruvylshikimate-3-phosphate synthase (COG0128; EC 2.5.1.19): SA2016_RS12795 (WP_066498636.1, 442 aa)
- AroC, Chorismate synthase (COG0082; EC 4.2.3.5): SA2016_RS10695 (WP_066497928.1, 399 aa)
- PheA, Chorismate mutase (COG1605; EC 5.4.99.5): SA2016_RS13160 (WP_066498801.1, 138 aa)
- PheA2, Prephenate dehydratase (COG0077; EC 4.2.1.51): SA2016_RS01280 (WP_066494508.1, 310 aa), SA2016_RS13455 (WP_066498944.1, 284 aa)
- TyrA, Prephenate dehydrogenase (COG0287; EC 1.3.1.12): SA2016_RS08765 (WP_066497377.1, 366 aa)
- TrpE, Anthranilate/para-aminobenzoate synthases component I (COG0147): SA2016_RS09525 (WP_066497591.1, 532 aa), SA2016_RS22340 (WP_257125870.1, 390 aa)
- PabA, Anthranilate/para-aminobenzoate synthase component II (glutamine amidotransferase) (COG0512): SA2016_RS00995 (WP_066494422.1, 213 aa)
- TrpD, Anthranilate phosphoribosyltransferase glycosyltransferase domain (COG0547; EC 2.4.2.18): SA2016_RS10295 (WP_141305375.1, 344 aa)
- TrpF, Phosphoribosylanthranilate isomerase (COG0135; EC 5.3.1.24): SA2016_RS00965 (WP_066494412.1, 209 aa)
- TrpC, Indole-3-glycerol phosphate synthase (COG0134; EC 4.1.1.48): SA2016_RS09540 (WP_066497595.1, 280 aa)
- TrpA, Tryptophan synthase alpha chain (COG0159; EC 4.2.1.20): SA2016_RS09550 (WP_066497596.1, 268 aa)
- TrpB, Tryptophan synthase beta chain (COG0133; EC 4.2.1.20): SA2016_RS09545 (WP_066502301.1, 471 aa)
Not found in this genome: AroGA (COG2876), AroD (COG0710), AroK2 (COG1685), AroH (COG4401), TrpB2 (COG1350)
